Organism: Capsella grandiflora
Source: PlantRegMap
Method: promoter scan with the factor's binding motif, no further support

Genes with the motif in their promoter (201):
Cagra.3517s0058, Cagra.1696s0035, Cagra.1961s0029, Cagra.13895s0001, Cagra.4006s0032, Cagra.1658s0011, Cagra.8632s0011, Cagra.1517s0023, Cagra.9801s0022, Cagra.25489s0002, Cagra.11502s0002, Cagra.1671s0367, Cagra.6206s0001, Cagra.0495s0001, Cagra.1194s0048, Cagra.1838s0007, Cagra.0853s0003, Cagra.0110s0014, Cagra.3527s0069, Cagra.1725s0065, Cagra.0799s0115, Cagra.10399s0001, Cagra.0239s0038, Cagra.2108s0004, Cagra.5497s0005,
Cagra.1111s0026, Cagra.0664s0012, Cagra.5866s0001, Cagra.15330s0002, Cagra.2238s0008, Cagra.13768s0011, Cagra.0799s0068, Cagra.0925s0067, Cagra.1517s0047, Cagra.1838s0027, Cagra.0187s0001, Cagra.8996s0018, Cagra.0444s0001, Cagra.6594s0014, Cagra.1365s0021, Cagra.12428s0004, Cagra.8996s0017, Cagra.0618s0005, Cagra.1508s0006, Cagra.8649s0001, Cagra.1365s0063, Cagra.1036s0053, Cagra.12113s0008, Cagra.0568s0103, Cagra.0917s0058,
Cagra.12804s0006, Cagra.0925s0066, Cagra.7393s0017, Cagra.2374s0047, Cagra.6845s0004, Cagra.0090s0014, Cagra.6677s0006, Cagra.4395s0198, Cagra.0094s0017, Cagra.5575s0003, Cagra.0062s0026, Cagra.1696s0036, Cagra.0690s0046, Cagra.0301s0017, Cagra.0884s0004, Cagra.3519s0009, Cagra.6942s0018, Cagra.11298s0003, Cagra.0917s0057, Cagra.15322s0005, Cagra.1914s0008, Cagra.1194s0047, Cagra.4003s0020, Cagra.4456s0002, Cagra.0897s0005,
Cagra.1619s0003, Cagra.0716s0044, Cagra.2098s0053, Cagra.3519s0010, Cagra.10427s0003, Cagra.3517s0039, Cagra.0824s0028, Cagra.3807s0048, Cagra.0834s0008, Cagra.0706s0006, Cagra.4395s0062, Cagra.0567s0002, Cagra.0568s0192, Cagra.0876s0029, Cagra.7354s0011, Cagra.7999s0002, Cagra.1714s0010, Cagra.1707s0005, Cagra.3181s0014, Cagra.1004s0005, Cagra.2897s0027, Cagra.0265s0005, Cagra.4456s0014, Cagra.0239s0039, Cagra.1995s0003,
Cagra.5647s0029, Cagra.17555s0001, Cagra.2231s0024, Cagra.1968s0083, Cagra.11298s0002, Cagra.4808s0001, Cagra.1562s0033, Cagra.9781s0002, Cagra.0248s0014, Cagra.0799s0101, Cagra.4909s0023, Cagra.1655s0047, Cagra.14108s0003, Cagra.21423s0001, Cagra.0664s0054, Cagra.0926s0062, Cagra.7102s0001, Cagra.6777s0019, Cagra.0684s0032, Cagra.7937s0002, Cagra.2961s0004, Cagra.0193s0002, Cagra.0495s0010, Cagra.0568s0193, Cagra.0664s0049,
Cagra.0334s0034, Cagra.1968s0074, Cagra.1367s0001, Cagra.9209s0001, Cagra.0056s0028, Cagra.1125s0012, Cagra.0007s0033, Cagra.7865s0010, Cagra.3418s0012, Cagra.0897s0091, Cagra.0605s0078, Cagra.0690s0047, Cagra.3356s0047, Cagra.13232s0001, Cagra.6133s0031, Cagra.0402s0073, Cagra.3545s0001, Cagra.1211s0018, Cagra.0084s0019, Cagra.1361s0019, Cagra.2175s0022, Cagra.2192s0012, Cagra.1671s0110, Cagra.6777s0023, Cagra.0853s0001,
Cagra.2897s0008, Cagra.8193s0001, Cagra.4138s0038, Cagra.0133s0024, Cagra.6943s0027, Cagra.0605s0072, Cagra.17982s0001, Cagra.3356s0046, Cagra.3782s0006, Cagra.1961s0092, Cagra.2108s0001, Cagra.1036s0043, Cagra.0026s0031, Cagra.6952s0016, Cagra.3517s0040, Cagra.3704s0004, Cagra.3134s0002, Cagra.5518s0001, Cagra.11433s0001, Cagra.15171s0002, Cagra.1249s0004, Cagra.2848s0066, Cagra.1138s0002, Cagra.5346s0002, Cagra.4894s0027,
Cagra.1905s0006, Cagra.0926s0061, Cagra.0173s0011, Cagra.1225s0062, Cagra.1671s0339, Cagra.2097s0015, Cagra.1681s0004, Cagra.3696s0017, Cagra.5497s0002, Cagra.1671s0057, Cagra.0769s0023, Cagra.5211s0002, Cagra.5954s0016, Cagra.0086s0043, Cagra.1671s0234, Cagra.0050s0072, Cagra.0090s0007, Cagra.1655s0010, Cagra.10510s0008, Cagra.3744s0009, Cagra.1189s0064, Cagra.1508s0115, Cagra.0495s0037, Cagra.1671s0338, Cagra.14794s0003,
Cagra.0946s0001

Regulon: Cagra.28753s0001 targets
